IMP biosynthesis via salvage pathway in Kutzneria kofuensis

Class: Purine metabolism. Proteins placed by automatic annotation (unreviewed entries).

Sub-pathway: IMP from hypoxanthine
Step 1 of 1: hypoxanthine phosphoribosyltransferase (EC 2.4.2.8). Genes: BJ998_003496 (A0A7W9KH14)
  IMP + diphosphate = hypoxanthine + 5-phospho-alpha-D-ribose 1-diphosphate [RHEA:17973]
  GMP + diphosphate = guanine + 5-phospho-alpha-D-ribose 1-diphosphate [RHEA:25424]
